# Two-component system - Nocardiopsis gilva
KEGG pathway ngv02020
Organism: Nocardiopsis gilva (Prokaryotes > Bacteria > Actinomycetota > Nocardiopsis)
Genes are placed on KEGG's reference pathway by orthology. The organism may not use every step.
Class: Environmental Information Processing > Signal transduction

Interactions and regulation (reference wiring, genes placed by orthology):
- Orthophosphate is linked to CDO52_04770 [senX3] (relation type not given).
- CDO52_04770 [senX3] activates CDO52_04765 [regX3] by phosphorylation.
- CDO52_04765 [regX3] induces expression of pstS and CDO52_04770 [senX3].
- Potassium cation activates CDO52_23450 [kdpD].
- CDO52_23450 [kdpD] activates CDO52_23455 [kdpE] by phosphorylation.
- CDO52_23455 [kdpE] induces expression of CDO52_23435 [kdpA], kdpB and CDO52_23445 [kdpC].
- CDO52_05575 [desK] activates CDO52_05580 [desR] by phosphorylation.
- CDO52_04160 [mprB]/CDO52_05990 [mprB] activates CDO52_04155 [mprA]/CDO52_05995 [mprA] by phosphorylation.
- CDO52_04155 [mprA]/CDO52_05995 [mprA] induces expression of CDO52_05975 [pepD]/CDO52_07720 [pepD].
- CO is linked to CDO52_01340 [devS]/CDO52_14345 [devS] (relation type not given).
- CDO52_01340 [devS]/CDO52_14345 [devS] activates CDO52_01355 [devR]/CDO52_14340 [devR] by phosphorylation.
- Nitric oxide is linked to CDO52_01340 [devS]/CDO52_14345 [devS] (relation type not given).
- CDO52_24110 [mtrB]/CDO52_03445 [mtrB] activates CDO52_24115 [mtrA] by phosphorylation.
- CDO52_24115 [mtrA] induces expression of CDO52_02090 [dnaA].

Genes:
- CDO52_01600: alkaline phosphatase [K01113; EC 3.1.3.1]
- CDO52_06710: alkaline phosphatase [K01113; EC 3.1.3.1]
- CDO52_04770: two-component sensor histidine kinase [K07768; EC 2.7.13.3]
- CDO52_04765: DNA-binding response regulator [K07776]
- pstS (CDO52_13910): phosphate ABC transporter substrate-binding protein PstS [K02040]
- pstS (CDO52_04520): phosphate ABC transporter substrate-binding protein PstS [K02040]
- CDO52_23450: sensor histidine kinase KdpD [K07646; EC 2.7.13.3]
- CDO52_23455: DNA-binding response regulator [K07667]
- CDO52_23435: potassium-transporting ATPase subunit KdpA [K01546]
- kdpB (CDO52_23440): K(+)-transporting ATPase subunit B [K01547; EC 7.2.2.6]
- CDO52_23445: K(+)-transporting ATPase subunit C [K01548]
- CDO52_23805: transporter [K07793]
- CDO52_23800: tripartite tricarboxylate transporter TctB family protein [K07794]
- CDO52_23795: tricarboxylic transporter [K07795]
- CDO52_23810: C4-dicarboxylate ABC transporter substrate-binding protein [K07795]
- CDO52_18700: heme A synthase [K02259; EC 1.17.99.9]
- CDO52_04160: two-component sensor histidine kinase [K07653; EC 2.7.13.3]
- CDO52_05990: sensor histidine kinase [K07653; EC 2.7.13.3]
- CDO52_04155: DNA-binding response regulator [K07669]
- CDO52_05995: DNA-binding response regulator [K07669]
- CDO52_05975: hypothetical protein [K08372; EC 3.4.21.-]
- CDO52_07720: serine protease [K08372; EC 3.4.21.-]
- CDO52_24110: sensor histidine kinase [K07654; EC 2.7.13.3]
- CDO52_03445: sensor histidine kinase [K07654; EC 2.7.13.3]
- CDO52_24115: DNA-binding response regulator [K07670]
- CDO52_02090: chromosomal replication initiator DnaA [K02313]
- CDO52_15220: metal ABC transporter substrate-binding protein [K11601]
- CDO52_15215: ABC transporter [K11603; EC 7.2.2.5]
- CDO52_15210: metal ABC transporter permease [K11602]
- CDO52_19360: hypothetical protein [K07260; EC 3.4.17.14]
- CDO52_16255: hypothetical protein [K18353]
- CDO52_03830: hypothetical protein [K20483; EC 3.13.2.4]
- CDO52_26060: hypothetical protein [K20483; EC 3.13.2.4]
- CDO52_03825: lanthionine synthetase [K20484; EC 3.13.2.4]
- CDO52_26065: lanthionine synthetase [K20484; EC 3.13.2.4]
- CDO52_11655: lantibiotic ABC transporter ATP-binding protein [K20490]
- CDO52_11660: hypothetical protein [K20491]
- CDO52_05895: CoA ester lyase [K01644; EC 4.1.3.34]
- CDO52_08200: NAD-dependent malic enzyme [K00027; EC 1.1.1.38]
- CDO52_22980: NAD-dependent malic enzyme [K00027; EC 1.1.1.38]
- CDO52_05575: hypothetical protein [K07778; EC 2.7.13.3]
- CDO52_05580: DNA-binding response regulator [K07693]
- CDO52_01340: histidine kinase [K07682; EC 2.7.13.3]
- CDO52_14345: histidine kinase [K07682; EC 2.7.13.3]
- CDO52_01355: DNA-binding response regulator [K07695]
- CDO52_14340: DNA-binding response regulator [K07695]
- cpaB (CDO52_21450): Flp pilus assembly protein CpaB [K02279]
- CDO52_03085: pilus assembly protein CpaF [K02283; EC 7.4.2.8]
- CDO52_21465: secretion protein [K02283; EC 7.4.2.8]
- CDO52_03080: hypothetical protein [K12510]
- CDO52_21470: hypothetical protein [K12510]
- CDO52_21475: type II secretion system (T2SS), F family protein [K12511]
- CDO52_11125: glutamine synthetase [K01915; EC 6.3.1.2]
- CDO52_11230: glutamine synthetase [K01915; EC 6.3.1.2]
- glnA (CDO52_11325): type I glutamate--ammonia ligase [K01915; EC 6.3.1.2]
- CDO52_17835: glutamine synthetase [K01915; EC 6.3.1.2]
- CDO52_10805: acetyl-CoA acetyltransferase [K00626; EC 2.3.1.9]
- CDO52_06585: acetyl-CoA acetyltransferase [K00626; EC 2.3.1.9]
- CDO52_22765: acetyl-CoA C-acyltransferase [K00626; EC 2.3.1.9]
- CDO52_23030: acetyl-CoA C-acetyltransferase [K00626; EC 2.3.1.9]
- CDO52_05245: acetyl-CoA acetyltransferase [K00626; EC 2.3.1.9]
- CDO52_02555: PAS domain-containing sensor histidine kinase [K11383; EC 2.7.13.3]
- CDO52_02355: Crp/Fnr family transcriptional regulator [K10914]
- CDO52_03020: Crp/Fnr family transcriptional regulator [K10914]
- CDO52_16895: Crp/Fnr family transcriptional regulator [K10914]
- CDO52_01210: Crp/Fnr family transcriptional regulator [K10914]
- CDO52_08735: cytochrome ubiquinol oxidase subunit I [K00425; EC 7.1.1.7]
- CDO52_00405: cytochrome ubiquinol oxidase subunit I [K00425; EC 7.1.1.7]
- cydB (CDO52_08730): cytochrome d ubiquinol oxidase subunit II [K00426; EC 7.1.1.7]
- CDO52_00410: cytochrome BD ubiquinol oxidase subunit II [K00426; EC 7.1.1.7]
- CDO52_08445: low molecular weight phosphotyrosine protein phosphatase [K25307; EC 3.1.3.48]
- CDO52_24335: UDP-N-acetylglucosamine 2-epimerase (non-hydrolyzing) [K01791; EC 5.1.3.14]
